Protein export - Desulfocapsa sulfexigens
KEGG pathway dsf03060
Organism: Desulfocapsa sulfexigens (Prokaryotes > Bacteria > Thermodesulfobacteriota > Desulfocapsa)
Derived from the reference map by orthology, which does not show that the pathway is active here.
Class: Genetic Information Processing > Folding, sorting and degradation

The protein export is the active transport of proteins from the cytoplasm to the exterior of the cell, or to the periplasmic compartment in Gram-negative bacteria. The sec dependent pathway is the general protein export system that transports newly synthesized proteins into or across the cell membrane. The translocation channel is formed from a conserved trimeric membrane protein complex, called the Sec61/SecY complex. The twin-arginine translocation (Tat) pathway is another protein transport system that transports folded proteins in bacteria, archaea, and chloroplasts. Many Tat systems comprise three functionally different membrane proteins, TatA, TatB, and TatC, but TatA and TatE seem to have overlapping functions, with TatA having by far the more important role.

Genes
  UWK_02066: protein translocase subunit secY/sec61 alpha [K03076]
  UWK_02034: preprotein translocase, SecE subunit [K03073]
  UWK_00785: protein translocase subunit secG [K03075]
  UWK_01646: protein translocase subunit secF [K12257]
  UWK_00629: protein translocase subunit yajC [K03210]
  UWK_01749: protein translocase subunit yidC [K03217]
  UWK_02659: protein translocase subunit secA [K03070; EC 7.4.2.8]
  UWK_00802: protein translocase subunit secB [K03071]
  UWK_03352: signal recognition particle subunit FFH/SRP54 (srp54) [K03106; EC 3.6.5.4]
  UWK_03335: Bacterial signal recognition particle RNA [K01983]
  UWK_02203: signal recognition particle-docking protein FtsY [K03110]
  UWK_00026: twin arginine-targeting protein translocase, TatA/E family [K03116]
  UWK_00027: twin arginine-targeting protein translocase, TatA/E family [K03116]
  UWK_02307: Sec-independent protein secretion pathway component [K03117]
  UWK_01857: Sec-independent protein secretion pathway component TatC [K03118]
  UWK_02306: twin arginine targeting protein translocase subunit TatC [K03118]
  UWK_02511: twin arginine targeting protein translocase subunit TatC [K03118]
  UWK_00794: signal peptidase I [K03100; EC 3.4.21.89]
  UWK_03409: signal peptidase II [K03101; EC 3.4.23.36]
